FAD biosynthesis in Chryseobacterium taklimakanense

Class: Cofactor biosynthesis. Proteins placed by automatic annotation (unreviewed entries).

Sub-pathway: FAD from FMN
Step 1 of 1: FAD synthase (EC 2.7.7.2); riboflavin kinase (EC 2.7.1.26). Genes: ribF (SAMEA4412677_00502, A0A239WP02)
  FMN + ATP + H(+) = FAD + diphosphate [RHEA:17237]
  riboflavin + ATP = FMN + ADP + H(+) [RHEA:14357]
